Glycerophospholipid metabolism in Aliiroseovarius crassostreae CV919 312
Subsystem of EMBL GEMs Aliiroseovarius crassostreae CV919 312, a genome-scale metabolic model of Aliiroseovarius crassostreae CV919 312. It holds 124 reactions and 18 genes.
The model file names no subsystems; reactions are grouped by the subsystem or pathway that their identifiers have in BiGG, VMH, KEGG or MetaCyc, so a group may be only a fragment of its pathway.

reaction | equation | compartment | EC | gene rule | PMID
2-acyl-glycerophospho-ethanolamine acyltransferase (n-C14:0) | 2-Acyl-sn-glycero-3-phosphoethanolamine (n-C14:0) + ATP + Tetradecanoate (n-C14:0) => AMP + Phosphatidylethanolamine (ditetradecanoyl, n-C14:0) + Diphosphate | cytosol | - | WP_055190801.1 | -
2-acyl-glycerophospho-ethanolamine acyltransferase (n-C14:1) | 2-Acyl-sn-glycero-3-phosphoethanolamine (n-C14:1) + ATP + Tetradecenoate (n-C14:1) => AMP + Phosphatidylethanolamine (ditetradec-7-enoyl, n-C14:1) + Diphosphate | cytosol | - | WP_055190801.1 | -
2-acyl-glycerophospho-glycerol acyltransferase (n-C14:1) | 2-Acyl-sn-glycero-3-phosphoglycerol (n-C14:1) + ATP + Tetradecenoate (n-C14:1) => AMP + Phosphatidylglycerol (ditetradec-7-enoyl, n-C14:1) + Diphosphate | cytosol | - | WP_055190801.1 | -
Acyl-(acyl carrier protein):phosphate acyltransferase (C12:0) | Dodecanoyl-ACP (n-C12:0ACP) + H+ + Phosphate => Acyl carrier protein + Dodecanoly-phosphate (n-C12:0) | cytosol | - | WP_055189175.1 or (WP_055189175.1 and K3J57_RS05105) | -
Acyl-phosphate:glycerol-3-phosphate acyltransferase (C12:0) | Dodecanoly-phosphate (n-C12:0) + Glycerol 3-phosphate => 1-dodecanoyl-sn-glycerol 3-phosphate + H+ + Phosphate | cytosol | - | WP_055190569.1 | -
1-tetradecanoyl-sn-glycerol 3-phosphate O-acyltransferase (n-C12:0) | 1-dodecanoyl-sn-glycerol 3-phosphate + Dodecanoyl-ACP (n-C12:0ACP) => Acyl carrier protein + 1,2-didodecanoyl-sn-glycerol 3-phosphate | cytosol | 2.3.1.51 | WP_055187373.1 | -
CDP-diacylglycerol synthetase (n-C12:0) | CTP + H+ + 1,2-didodecanoyl-sn-glycerol 3-phosphate => CDP-1,2-didodecanoylglycerol + Diphosphate | cytosol | 2.7.7.41 | WP_055192095.1 | -
Phosphatidylglycerol synthase (n-C12:0) | CDP-1,2-didodecanoylglycerol + Glycerol 3-phosphate => CMP + H+ + Phosphatidylglycerophosphate (didodecanoyl, n-C12:0) | cytosol | 2.7.8.5 | WP_055188080.1 | -
Phosphatidylglycerol phosphate phosphatase (n-C14:0) | H2O + Phosphatidylglycerophosphate (didodecanoyl, n-C12:0) => Phosphatidylglycerol (didodecanoyl, n-C12:0) + Phosphate | cytosol | 3.1.3.27 | WP_055192280.1 | -
Acyl-(acyl carrier protein):phosphate acyltransferase (C14:0) | H+ + Myristoyl-ACP (n-C14:0ACP) + Phosphate => Acyl carrier protein + Tetradecanoyl-phosphate (n-C14:0) | cytosol | - | WP_055189175.1 or (WP_055189175.1 and K3J57_RS05105) | -
Acyl-phosphate:glycerol-3-phosphate acyltransferase (C14:0) | Glycerol 3-phosphate + Tetradecanoyl-phosphate (n-C14:0) => 1-tetradecanoyl-sn-glycerol 3-phosphate + H+ + Phosphate | cytosol | - | WP_055190569.1 | -
1-tetradecanoyl-sn-glycerol 3-phosphate O-acyltransferase (n-C14:0) | 1-tetradecanoyl-sn-glycerol 3-phosphate + Myristoyl-ACP (n-C14:0ACP) => Acyl carrier protein + 1,2-ditetradecanoyl-sn-glycerol 3-phosphate | cytosol | 2.3.1.51 | WP_055187373.1 | -
CDP-diacylglycerol synthetase (n-C14:0) | CTP + H+ + 1,2-ditetradecanoyl-sn-glycerol 3-phosphate => CDP-1,2-ditetradecanoylglycerol + Diphosphate | cytosol | 2.7.7.41 | WP_055192095.1 | -
Phosphatidylglycerol synthase (n-C14:0) | CDP-1,2-ditetradecanoylglycerol + Glycerol 3-phosphate => CMP + H+ + Phosphatidylglycerophosphate (ditetradecanoyl, n-C14:0) | cytosol | - | WP_055188080.1 | -
Phosphatidylglycerol phosphate phosphatase (n-C14:0) | H2O + Phosphatidylglycerophosphate (ditetradecanoyl, n-C14:0) => Phosphatidylglycerol (ditetradecanoyl, n-C14:0) + Phosphate | cytosol | - | - | -
Acyl-(acyl carrier protein):phosphate acyltransferase (C14:1) | H+ + Phosphate + Cis-tetradec-7-enoyl-[acyl-carrier protein] (n-C14:1) => Acyl carrier protein + Tetradecanoyl-phosphate (n-C14:1) | cytosol | - | WP_055189175.1 or (WP_055189175.1 and K3J57_RS05105) | -
Acyl-phosphate:glycerol-3-phosphate acyltransferase (C14:1) | Glycerol 3-phosphate + Tetradecanoyl-phosphate (n-C14:1) => 1-tetradec-7-enoyl-sn-glycerol 3-phosphate + H+ + Phosphate | cytosol | - | WP_055190569.1 | -
1-tetradec-7-enoyl-sn-glycerol 3-phosphate O-acyltransferase (n-C14:1) | 1-tetradec-7-enoyl-sn-glycerol 3-phosphate + Cis-tetradec-7-enoyl-[acyl-carrier protein] (n-C14:1) => Acyl carrier protein + 1,2-ditetradec-7-enoyl-sn-glycerol 3-phosphate | cytosol | 2.3.1.51 | WP_055187373.1 | -
CDP-diacylglycerol synthetase (n-C14:1) | CTP + H+ + 1,2-ditetradec-7-enoyl-sn-glycerol 3-phosphate => CDP-1,2-ditetradec-7-enoylglycerol + Diphosphate | cytosol | 2.7.7.41 | WP_055192095.1 | -
Phosphatidylglycerol synthase (n-C14:1) | CDP-1,2-ditetradec-7-enoylglycerol + Glycerol 3-phosphate => CMP + H+ + Phosphatidylglycerophosphate (ditetradec-7-enoyl, n-C14:1) | cytosol | - | WP_055188080.1 | -
Phosphatidylglycerol phosphate phosphatase (n-C14:1) | H2O + Phosphatidylglycerophosphate (ditetradec-7-enoyl, n-C14:1) => Phosphatidylglycerol (ditetradec-7-enoyl, n-C14:1) + Phosphate | cytosol | - | - | -
Acyl-(acyl carrier protein):phosphate acyltransferase (C16:0) | H+ + Palmitoyl-ACP (n-C16:0ACP) + Phosphate => Acyl carrier protein + Hexadecanoyl-phosphate (n-C16:0) | cytosol | - | WP_055189175.1 or (WP_055189175.1 and K3J57_RS05105) | -
Acyl-phosphate:glycerol-3-phosphate acyltransferase (C16:0) | Glycerol 3-phosphate + Hexadecanoyl-phosphate (n-C16:0) => 1-hexadecanoyl-sn-glycerol 3-phosphate + H+ + Phosphate | cytosol | - | WP_055190569.1 | -
1-hexadecanoyl-sn-glycerol 3-phosphate O-acyltransferase (n-C16:0) | 1-hexadecanoyl-sn-glycerol 3-phosphate + Palmitoyl-ACP (n-C16:0ACP) => Acyl carrier protein + 1,2-dihexadecanoyl-sn-glycerol 3-phosphate | cytosol | 2.3.1.51 | WP_055187373.1 | -
CDP-diacylglycerol synthetase (n-C16:0) | CTP + H+ + 1,2-dihexadecanoyl-sn-glycerol 3-phosphate => CDP-1,2-dihexadecanoylglycerol + Diphosphate | cytosol | 2.7.7.41 | WP_055192095.1 | -
CDPPT160 | CDP-1,2-dihexadecanoylglycerol + Myo-Inositol => CMP + H+ + Phosphatidyl 1D myo inositol | cytosol | - | - | -
Phosphatidylglycerol synthase (n-C16:0) | CDP-1,2-dihexadecanoylglycerol + Glycerol 3-phosphate => CMP + H+ + Phosphatidylglycerophosphate (dihexadecanoyl, n-C16:0) | cytosol | 2.7.8.5 | WP_055188080.1 | -
Phosphatidylglycerol phosphate phosphatase (n-C16:0) | H2O + Phosphatidylglycerophosphate (dihexadecanoyl, n-C16:0) => Phosphatidylglycerol (dihexadecanoyl, n-C16:0) + Phosphate | cytosol | 3.1.3.27 | WP_055192280.1 | -
Phosphatidylserine syntase (n-C16:0) | CDP-1,2-dihexadecanoylglycerol + L-Serine => CMP + H+ + Phosphatidylserine (dihexadecanoyl, n-C16:0) | cytosol | 2.7.8.8 | WP_055191342.1 | -
Phosphatidylserine decarboxylase (n-C16:0) | H+ + Phosphatidylserine (dihexadecanoyl, n-C16:0) => CO2 + Phosphatidylethanolamine (dihexadecanoyl, n-C16:0) | cytosol | 4.1.1.65 | WP_082392600.1 | -
Acyl-(acyl carrier protein):phosphate acyltransferase (C16:1) | H+ + Cis-hexadec-9-enoyl-[acyl-carrier protein] (n-C16:1) + Phosphate => Acyl carrier protein + Hexadecanoyl-phosphate (n-C16:1) | cytosol | - | WP_055189175.1 or (WP_055189175.1 and K3J57_RS05105) | -
Acyl-phosphate:glycerol-3-phosphate acyltransferase (C16:1) | Glycerol 3-phosphate + Hexadecanoyl-phosphate (n-C16:1) => 1-hexadec-9-enoyl-sn-glycerol 3-phosphate + H+ + Phosphate | cytosol | - | WP_055190569.1 | -
1-hexadec-7-enoyl-sn-glycerol 3-phosphate O-acyltransferase (n-C16:1) | 1-hexadec-9-enoyl-sn-glycerol 3-phosphate + Cis-hexadec-9-enoyl-[acyl-carrier protein] (n-C16:1) => Acyl carrier protein + 1,2-dihexadec-9-enoyl-sn-glycerol 3-phosphate | cytosol | 2.3.1.51 | WP_055187373.1 | -
CDP-diacylglycerol synthetase (n-C16:1) | CTP + H+ + 1,2-dihexadec-9-enoyl-sn-glycerol 3-phosphate => CDP-1,2-dihexadec-9-enoylglycerol + Diphosphate | cytosol | 2.7.7.41 | WP_055192095.1 | -
Phosphatidylglycerol synthase (n-C16:1) | CDP-1,2-dihexadec-9-enoylglycerol + Glycerol 3-phosphate => CMP + H+ + Phosphatidylglycerophosphate (dihexadec-9-enoyl, n-C16:1) | cytosol | 2.7.8.5 | WP_055188080.1 | -
Phosphatidylglycerol phosphate phosphatase (n-C16:1) | H2O + Phosphatidylglycerophosphate (dihexadec-9-enoyl, n-C16:1) => Phosphatidylglycerol (dihexadec-9-enoyl, n-C16:1) + Phosphate | cytosol | 3.1.3.27 | WP_055192280.1 | -
Acyl-(acyl carrier protein):phosphate acyltransferase (C18:0) | H+ + Octadecanoyl-ACP (n-C18:0ACP) + Phosphate => Acyl carrier protein + Octadecanoyl-phosphate (n-C18:0) | cytosol | - | WP_055189175.1 or (WP_055189175.1 and K3J57_RS05105) | -
Acyl-phosphate:glycerol-3-phosphate acyltransferase (C18:0) | Glycerol 3-phosphate + Octadecanoyl-phosphate (n-C18:0) => 1-octadecanoyl-sn-glycerol 3-phosphate + H+ + Phosphate | cytosol | - | WP_055190569.1 | -
1-octadecanoyl-sn-glycerol 3-phosphate O-acyltransferase (n-C18:0) | 1-octadecanoyl-sn-glycerol 3-phosphate + Octadecanoyl-ACP (n-C18:0ACP) => Acyl carrier protein + 1,2-dioctadecanoyl-sn-glycerol 3-phosphate | cytosol | 2.3.1.51 | WP_055187373.1 | -
CDP-diacylglycerol synthetase (n-C18:0) | CTP + H+ + 1,2-dioctadecanoyl-sn-glycerol 3-phosphate => CDP-1,2-dioctadecanoylglycerol + Diphosphate | cytosol | 2.7.7.41 | WP_055192095.1 | -
Phosphatidylglycerol synthase (n-C18:0) | CDP-1,2-dioctadecanoylglycerol + Glycerol 3-phosphate => CMP + H+ + Phosphatidylglycerophosphate (dioctadecanoyl, n-C18:0) | cytosol | 2.7.8.5 | WP_055188080.1 | -
Phosphatidylglycerol phosphate phosphatase (n-C18:0) | H2O + Phosphatidylglycerophosphate (dioctadecanoyl, n-C18:0) => Phosphatidylglycerol (dioctadecanoyl, n-C18:0) + Phosphate | cytosol | 3.1.3.27 | WP_055192280.1 | -
Phosphatidylserine syntase (n-C18:0) | CDP-1,2-dioctadecanoylglycerol + L-Serine => CMP + H+ + Phosphatidylserine (dioctadecanoyl, n-C18:0) | cytosol | 2.7.8.8 | WP_055191342.1 | -
Phosphatidylserine decarboxylase (n-C18:0) | H+ + Phosphatidylserine (dioctadecanoyl, n-C18:0) => CO2 + Phosphatidylethanolamine (dioctadecanoyl, n-C18:0) | cytosol | 4.1.1.65 | WP_082392600.1 | -
Acyl-(acyl carrier protein):phosphate acyltransferase (C18:1) | H+ + Cis-octadec-11-enoyl-[acyl-carrier protein] (n-C18:1) + Phosphate => Acyl carrier protein + Octadecanoyl-phosphate (n-C18:1) | cytosol | - | WP_055189175.1 or (WP_055189175.1 and K3J57_RS05105) | -
Acyl-phosphate:glycerol-3-phosphate acyltransferase (C18:1) | Glycerol 3-phosphate + Octadecanoyl-phosphate (n-C18:1) => 1-octadec-11-enoyl-sn-glycerol 3-phosphate + H+ + Phosphate | cytosol | - | WP_055190569.1 | -
1-octadec-7-enoyl-sn-glycerol 3-phosphate O-acyltransferase (n-C18:1) | 1-octadec-11-enoyl-sn-glycerol 3-phosphate + Cis-octadec-11-enoyl-[acyl-carrier protein] (n-C18:1) => Acyl carrier protein + 1,2-dioctadec-11-enoyl-sn-glycerol 3-phosphate | cytosol | 2.3.1.51 | WP_055187373.1 | -
CDP-diacylglycerol synthetase (n-C18:1) | CTP + H+ + 1,2-dioctadec-11-enoyl-sn-glycerol 3-phosphate => CDP-1,2-dioctadec-11-enoylglycerol + Diphosphate | cytosol | 2.7.7.41 | WP_055192095.1 | -
Phosphatidylglycerol synthase (n-C18:1) | CDP-1,2-dioctadec-11-enoylglycerol + Glycerol 3-phosphate => CMP + H+ + Phosphatidylglycerophosphate (dioctadec-11-enoyl, n-C18:1) | cytosol | 2.7.8.5 | WP_055188080.1 | -
Phosphatidylglycerol phosphate phosphatase (n-C18:1) | H2O + Phosphatidylglycerophosphate (dioctadec-11-enoyl, n-C18:1) => Phosphatidylglycerol (dioctadec-11-enoyl, n-C18:1) + Phosphate | cytosol | 3.1.3.27 | WP_055192280.1 | -
Diacylglycerol kinase (n-C12:0) | 1,2-Diacyl-sn-glycerol (didodecanoyl, n-C12:0) + ATP => ADP + H+ + 1,2-didodecanoyl-sn-glycerol 3-phosphate | cytosol | - | WP_055188978.1 | -
Diacylglycerol kinase (n-C14:1) | 1,2-Diacyl-sn-glycerol (ditetradec-7-enoyl, n-C14:1) + ATP => ADP + H+ + 1,2-ditetradec-7-enoyl-sn-glycerol 3-phosphate | cytosol | - | WP_055188978.1 | -
Diacylglycerol kinase (n-C16:0) | 1,2-Diacyl-sn-glycerol (dihexadecanoyl, n-C16:0) + ATP => ADP + H+ + 1,2-dihexadecanoyl-sn-glycerol 3-phosphate | cytosol | 2.7.1.107 | WP_055188978.1 | -
Diacylglycerol kinase (n-C18:1) | 1,2-Diacyl-sn-glycerol (dioctadec-11-enoyl, n-C18:1) + ATP => ADP + H+ + 1,2-dioctadec-11-enoyl-sn-glycerol 3-phosphate | cytosol | - | WP_055188978.1 | -
Lysophospholipase L2 (2-acylglycerophosphotidate, n-C16:1) | 2-hexadec-9-enoyl-sn-glycerol 3-phosphate + H2O => Glycerol 3-phosphate + 2 H+ + Hexadecenoate (n-C16:1) | cytosol | - | WP_055190781.1 | -
Glycerol-3-phosphate acyltransferase (C12:0) | Dodecanoyl-ACP (n-C12:0ACP) + Glycerol 3-phosphate => 1-dodecanoyl-sn-glycerol 3-phosphate + Acyl carrier protein | cytosol | 2.3.1.15 | WP_055189175.1 or WP_055190072.1 | -
Glycerol-3-phosphate acyltransferase (C14:0) | Glycerol 3-phosphate + Myristoyl-ACP (n-C14:0ACP) => 1-tetradecanoyl-sn-glycerol 3-phosphate + Acyl carrier protein | cytosol | 2.3.1.15 | WP_055189175.1 | -
Glycerol-3-phosphate acyltransferase (C16:0) | Glycerol 3-phosphate + Palmitoyl-ACP (n-C16:0ACP) => 1-hexadecanoyl-sn-glycerol 3-phosphate + Acyl carrier protein | cytosol | 2.3.1.15 | WP_055189175.1 or WP_055190072.1 | -
Glycerol-3-phosphate acyltransferase (C16:1) | Glycerol 3-phosphate + Cis-hexadec-9-enoyl-[acyl-carrier protein] (n-C16:1) => 1-hexadec-9-enoyl-sn-glycerol 3-phosphate + Acyl carrier protein | cytosol | 2.3.1.15 | WP_055189175.1 or WP_055190072.1 | -
Glycerol-3-phosphate acyltransferase (C18:0) | Glycerol 3-phosphate + Octadecanoyl-ACP (n-C18:0ACP) => 1-octadecanoyl-sn-glycerol 3-phosphate + Acyl carrier protein | cytosol | 2.3.1.15 | WP_055189175.1 or WP_055190072.1 | -
Glycerol-3-phosphate acyltransferase (C18:1) | Glycerol 3-phosphate + Cis-octadec-11-enoyl-[acyl-carrier protein] (n-C18:1) => 1-octadec-11-enoyl-sn-glycerol 3-phosphate + Acyl carrier protein | cytosol | 2.3.1.15 | WP_055189175.1 or WP_055190072.1 | -
Glycerol-3-phosphate dehydrogenase (NAD) | Glycerol 3-phosphate + Nicotinamide adenine dinucleotide <=> Dihydroxyacetone phosphate + H+ + Nicotinamide adenine dinucleotide - reduced | cytosol | 1.1.1.94 | WP_055190998.1 or WP_055191255.1 | -
Glycerol-3-phosphate dehydrogenase (NADP) | Dihydroxyacetone phosphate + H+ + Nicotinamide adenine dinucleotide phosphate - reduced => Glycerol 3-phosphate + Nicotinamide adenine dinucleotide phosphate | cytosol | 1.1.1.94 | WP_055191255.1 | -
2-acyl-glycerophospho-ethanolamine acyltransferase (n-C16:1) | 2-Acyl-sn-glycero-3-phosphoethanolamine (n-C16:1) + ATP + Hexadecenoate (n-C16:1) => AMP + Phosphatidylethanolamine (dihexadec-9enoyl, n-C16:1) + Diphosphate | cytosol | - | WP_055190801.1 | -
Lysophospholipase L2 (2-acylglycerophosphotidate, n-C18:0) | 2-octadecanoyl-sn-glycerol 3-phosphate + H2O => Glycerol 3-phosphate + 2 H+ + Octadecanoate (n-C18:0) | cytosol | 3.1.1.5 | WP_055190781.1 | -
Lysophospholipase L2 (2-acylglycerophosphotidate, n-C18:1) | 2-octadec-11-enoyl-sn-glycerol 3-phosphate + H2O => Glycerol 3-phosphate + 2 H+ + Octadecenoate (n-C18:1) | cytosol | - | WP_055190781.1 | -
2-acyl-glycerophospho-ethanolamine acyltransferase (n-C18:1) | 2-Acyl-sn-glycero-3-phosphoethanolamine (n-C18:1) + ATP + Octadecenoate (n-C18:1) => AMP + Phosphatidylethanolamine (dioctadec-11-enoyl, n-C18:1) + Diphosphate | cytosol | - | WP_055190801.1 | -
Lysophospholipase L2 (2-acylglycerophosphoethanolamine, n-C18:0) | 2-Acyl-sn-glycero-3-phosphoethanolamine (n-C18:0) + H2O => Sn-Glycero-3-phosphoethanolamine + H+ + Octadecanoate (n-C18:0) | cytosol | 3.1.1.5 | WP_055190781.1 | -
Glycerophosphodiester phosphodiesterase (Glycerophosphoethanolamine) | Sn-Glycero-3-phosphoethanolamine + H2O => Ethanolamine + Glycerol 3-phosphate + H+ | cytosol | 3.1.4.46 | WP_055187416.1 | -
Lysophospholipase L2 (2-acylglycerophosphoglycerol, n-C12:0) | 2-Acyl-sn-glycero-3-phosphoglycerol (n-C12:0) + H2O => Dodecanoate (n-C12:0) + Glycerophosphoglycerol + H+ | cytosol | - | WP_055190781.1 | -
2-acyl-glycerophospho-ethanolamine acyltransferase (n-C12:0) | 2-Acyl-sn-glycero-3-phosphoethanolamine (n-C12:0) + ATP + Dodecanoate (n-C12:0) => AMP + Phosphatidylethanolamine (didodecanoyl, n-C12:0) + Diphosphate | cytosol | - | WP_055190801.1 | -
Glycerophosphodiester phosphodiesterase (Glycerophosphoglycerol) | Glycerophosphoglycerol + H2O => Glycerol + Glycerol 3-phosphate + H+ | cytosol | 3.1.4.46 | WP_055187416.1 | -
Phosphatidylglycerol phosphate phosphatase (periplasm, n-C14:0) | H2O + Phosphatidylglycerophosphate (didodecanoyl, n-C12:0) => Phosphatidylglycerol (didodecanoyl, n-C12:0) + Phosphate | periplasm | 3.1.3.27 | WP_055192280.1 | -
Cardiolipin synthase (periplasmic, n-C12:0) | 2 Phosphatidylglycerol (didodecanoyl, n-C12:0) <=> Cardiolipin (tetradodecanoyl, n-C12:0) + Glycerol | periplasm | - | WP_055191717.1 | -
Cardiolipin hydrolase (periplasm, n-C12:0) | Cardiolipin (tetradodecanoyl, n-C12:0) + H2O => H+ + 1,2-didodecanoyl-sn-glycerol 3-phosphate + Phosphatidylglycerol (didodecanoyl, n-C12:0) | periplasm | - | - | -
Phosphatidate phosphatase (periplasmic, n-C12:0) | H2O + 1,2-didodecanoyl-sn-glycerol 3-phosphate => 1,2-Diacyl-sn-glycerol (didodecanoyl, n-C12:0) + Phosphate | periplasm | - | - | -
Phospholipase A2 (phosphatidate, n-C12:0) (periplasm) | H2O + 1,2-didodecanoyl-sn-glycerol 3-phosphate => 1-dodecanoyl-sn-glycerol 3-phosphate + Dodecanoate (n-C12:0) + H+ | periplasm | 3.1.1.4 | - | -
Lysophospholipase L1 (2-acylglycerophosphotidate, n-C12:0) (periplasm) | 1-dodecanoyl-sn-glycerol 3-phosphate + H2O => Dodecanoate (n-C12:0) + Glycerol 3-phosphate + H+ | periplasm | 3.1.1.5 | WP_055189040.1 | -
Phospholipase A1 (phosphatidylglycerol, n-C12:0) (periplasm) | H2O + Phosphatidylglycerol (didodecanoyl, n-C12:0) => 2-Acyl-sn-glycero-3-phosphoglycerol (n-C12:0) + Dodecanoate (n-C12:0) + H+ | periplasm | - | - | -
Cardiolipin synthase (periplasmic, n-C14:0) | 2 Phosphatidylglycerol (ditetradecanoyl, n-C14:0) <=> Cardiolipin (tetratetradecanoyl, n-C14:0) + Glycerol | periplasm | - | WP_055191717.1 | -
Cardiolipin hydrolase (periplasm, n-C14:0) | Cardiolipin (tetratetradecanoyl, n-C14:0) + H2O => H+ + 1,2-ditetradecanoyl-sn-glycerol 3-phosphate + Phosphatidylglycerol (ditetradecanoyl, n-C14:0) | periplasm | - | - | -
Phospholipase A2 (phosphatidate, n-C14:0) (periplasm) | H2O + 1,2-ditetradecanoyl-sn-glycerol 3-phosphate => 1-tetradecanoyl-sn-glycerol 3-phosphate + H+ + Tetradecanoate (n-C14:0) | periplasm | 3.1.1.4 | - | -
Lysophospholipase L1 (2-acylglycerophosphotidate, n-C14:0) (periplasm) | 1-tetradecanoyl-sn-glycerol 3-phosphate + H2O => Glycerol 3-phosphate + H+ + Tetradecanoate (n-C14:0) | periplasm | 3.1.1.5 | WP_055189040.1 | -
Cardiolipin synthase (periplasmic, n-C14:1) | 2 Phosphatidylglycerol (ditetradec-7-enoyl, n-C14:1) <=> Cardiolipin (tetratetradec-7-enoyl, n-C14:1) + Glycerol | periplasm | - | WP_055191717.1 | -
Cardiolipin hydrolase (periplasm, n-C14:1) | Cardiolipin (tetratetradec-7-enoyl, n-C14:1) + H2O => H+ + 1,2-ditetradec-7-enoyl-sn-glycerol 3-phosphate + Phosphatidylglycerol (ditetradec-7-enoyl, n-C14:1) | periplasm | - | - | -
Phosphatidate phosphatase (periplasmic, n-C14:1) | H2O + 1,2-ditetradec-7-enoyl-sn-glycerol 3-phosphate => 1,2-Diacyl-sn-glycerol (ditetradec-7-enoyl, n-C14:1) + Phosphate | periplasm | - | - | -
Phospholipase A2 (phosphatidate, n-C14:1) (periplasm) | H2O + 1,2-ditetradec-7-enoyl-sn-glycerol 3-phosphate => 1-tetradec-7-enoyl-sn-glycerol 3-phosphate + H+ + Tetradecenoate (n-C14:1) | periplasm | 3.1.1.4 | - | -
Lysophospholipase L1 (2-acylglycerophosphotidate, n-C14:1) (periplasm) | 1-tetradec-7-enoyl-sn-glycerol 3-phosphate + H2O => Glycerol 3-phosphate + H+ + Tetradecenoate (n-C14:1) | periplasm | 3.1.1.5 | WP_055189040.1 | -
Phospholipase A1 (phosphatidylglycerol, n-C14:1) (periplasm) | H2O + Phosphatidylglycerol (ditetradec-7-enoyl, n-C14:1) => 2-Acyl-sn-glycero-3-phosphoglycerol (n-C14:1) + H+ + Tetradecenoate (n-C14:1) | periplasm | - | - | -
Cardiolipin synthase (periplasmic, n-C16:0) | 2 Phosphatidylglycerol (dihexadecanoyl, n-C16:0) <=> Cardiolipin (tetrahexadecanoyl, n-C16:0) + Glycerol | periplasm | - | WP_055191717.1 | -
Cardiolipin hydrolase (periplasm, n-C16:0) | Cardiolipin (tetrahexadecanoyl, n-C16:0) + H2O => H+ + 1,2-dihexadecanoyl-sn-glycerol 3-phosphate + Phosphatidylglycerol (dihexadecanoyl, n-C16:0) | periplasm | - | - | -
Phospholipase A2 (phosphatidate, n-C16:0) (periplasm) | H2O + 1,2-dihexadecanoyl-sn-glycerol 3-phosphate => 1-hexadecanoyl-sn-glycerol 3-phosphate + H+ + Hexadecanoate (n-C16:0) | periplasm | 3.1.1.4 | - | -
Lysophospholipase L1 (2-acylglycerophosphotidate, n-C16:0) (periplasm) | 1-hexadecanoyl-sn-glycerol 3-phosphate + H2O => Glycerol 3-phosphate + H+ + Hexadecanoate (n-C16:0) | periplasm | 3.1.1.5 | WP_055189040.1 | -
Cardiolipin synthase (periplasmic, n-C16:1) | 2 Phosphatidylglycerol (dihexadec-9-enoyl, n-C16:1) <=> Cardiolipin (tetrahexadec-9-enoyl, n-C16:1) + Glycerol | periplasm | - | WP_055191717.1 | -
Cardiolipin hydrolase (periplasm, n-C16:1) | Cardiolipin (tetrahexadec-9-enoyl, n-C16:1) + H2O => H+ + 1,2-dihexadec-9-enoyl-sn-glycerol 3-phosphate + Phosphatidylglycerol (dihexadec-9-enoyl, n-C16:1) | periplasm | - | - | -
Phospholipase A1 (phosphatidate, n-C16:1) (periplasm) | H2O + 1,2-dihexadec-9-enoyl-sn-glycerol 3-phosphate => 2-hexadec-9-enoyl-sn-glycerol 3-phosphate + Hexadecenoate (n-C16:1) | periplasm | - | - | -
Phospholipase A2 (phosphatidate, n-C16:1) (periplasm) | H2O + 1,2-dihexadec-9-enoyl-sn-glycerol 3-phosphate => 1-hexadec-9-enoyl-sn-glycerol 3-phosphate + H+ + Hexadecenoate (n-C16:1) | periplasm | - | - | -
Lysophospholipase L1 (2-acylglycerophosphotidate, n-C16:1) (periplasm) | 1-hexadec-9-enoyl-sn-glycerol 3-phosphate + H2O => Glycerol 3-phosphate + H+ + Hexadecenoate (n-C16:1) | periplasm | - | WP_055189040.1 | -
Cardiolipin synthase (periplasmic, n-C18:0) | 2 Phosphatidylglycerol (dioctadecanoyl, n-C18:0) <=> Cardiolipin (tetraoctadecanoyl, n-C18:0) + Glycerol | periplasm | - | WP_055191717.1 | -
Cardiolipin hydrolase (periplasm, n-C18:0) | Cardiolipin (tetraoctadecanoyl, n-C18:0) + H2O => H+ + 1,2-dioctadecanoyl-sn-glycerol 3-phosphate + Phosphatidylglycerol (dioctadecanoyl, n-C18:0) | periplasm | - | - | -
Phospholipase A1 (phosphatidate, n-C18:0) (periplasm) | H2O + 1,2-dioctadecanoyl-sn-glycerol 3-phosphate => 2-octadecanoyl-sn-glycerol 3-phosphate + Octadecanoate (n-C18:0) | periplasm | 3.1.1.32 | - | -
Phospholipase A2 (phosphatidate, n-C18:0) (periplasm) | H2O + 1,2-dioctadecanoyl-sn-glycerol 3-phosphate => 1-octadecanoyl-sn-glycerol 3-phosphate + H+ + Octadecanoate (n-C18:0) | periplasm | 3.1.1.4 | - | -
Lysophospholipase L1 (2-acylglycerophosphotidate, n-C18:0) (periplasm) | 1-octadecanoyl-sn-glycerol 3-phosphate + H2O => Glycerol 3-phosphate + H+ + Octadecanoate (n-C18:0) | periplasm | 3.1.1.5 | WP_055189040.1 | -
Cardiolipin synthase (periplasmic, n-C18:1) | 2 Phosphatidylglycerol (dioctadec-11-enoyl, n-C18:1) <=> Cardiolipin (tetraoctadec-11-enoyl, n-C18:1) + Glycerol | periplasm | - | WP_055191717.1 | -
Cardiolipin hydrolase (periplasm, n-C18:1) | Cardiolipin (tetraoctadec-11-enoyl, n-C18:1) + H2O => H+ + 1,2-dioctadec-11-enoyl-sn-glycerol 3-phosphate + Phosphatidylglycerol (dioctadec-11-enoyl, n-C18:1) | periplasm | - | - | -
Phosphatidate phosphatase (periplasmic, n-C18:1) | H2O + 1,2-dioctadec-11-enoyl-sn-glycerol 3-phosphate => 1,2-Diacyl-sn-glycerol (dioctadec-11-enoyl, n-C18:1) + Phosphate | periplasm | - | - | -
Phospholipase A1 (phosphatidate, n-C18:1) (periplasm) | H2O + 1,2-dioctadec-11-enoyl-sn-glycerol 3-phosphate => 2-octadec-11-enoyl-sn-glycerol 3-phosphate + Octadecenoate (n-C18:1) | periplasm | - | - | -
Phospholipase A2 (phosphatidate, n-C18:1) (periplasm) | H2O + 1,2-dioctadec-11-enoyl-sn-glycerol 3-phosphate => 1-octadec-11-enoyl-sn-glycerol 3-phosphate + H+ + Octadecenoate (n-C18:1) | periplasm | - | - | -
Lysophospholipase L1 (2-acylglycerophosphotidate, n-C18:1) (periplasm) | 1-octadec-11-enoyl-sn-glycerol 3-phosphate + H2O => Glycerol 3-phosphate + H+ + Octadecenoate (n-C18:1) | periplasm | - | WP_055189040.1 | -
Phosphatidylglycerol phosphate phosphatase (periplasm, n-C14:0) | H2O + Phosphatidylglycerophosphate (ditetradecanoyl, n-C14:0) => Phosphatidylglycerol (ditetradecanoyl, n-C14:0) + Phosphate | periplasm | - | - | -
Phosphatidylglycerol phosphate phosphatase (periplasm, n-C14:1) | H2O + Phosphatidylglycerophosphate (ditetradec-7-enoyl, n-C14:1) => Phosphatidylglycerol (ditetradec-7-enoyl, n-C14:1) + Phosphate | periplasm | - | - | -
Phosphatidylglycerol phosphate phosphatase (periplasm, n-C16:0) | H2O + Phosphatidylglycerophosphate (dihexadecanoyl, n-C16:0) => Phosphatidylglycerol (dihexadecanoyl, n-C16:0) + Phosphate | periplasm | 3.1.3.27 | WP_055192280.1 | -
Phosphatidylglycerol phosphate phosphatase (periplasm, n-C16:1) | H2O + Phosphatidylglycerophosphate (dihexadec-9-enoyl, n-C16:1) => Phosphatidylglycerol (dihexadec-9-enoyl, n-C16:1) + Phosphate | periplasm | 3.1.3.27 | WP_055192280.1 | -
Phosphatidylglycerol phosphate phosphatase (periplasm, n-C18:0) | H2O + Phosphatidylglycerophosphate (dioctadecanoyl, n-C18:0) => Phosphatidylglycerol (dioctadecanoyl, n-C18:0) + Phosphate | periplasm | 3.1.3.27 | WP_055192280.1 | -
Phosphatidylglycerol phosphate phosphatase (periplasm, n-C18:1) | H2O + Phosphatidylglycerophosphate (dioctadec-11-enoyl, n-C18:1) => Phosphatidylglycerol (dioctadec-11-enoyl, n-C18:1) + Phosphate | periplasm | 3.1.3.27 | WP_055192280.1 | -
Phospholipase A1 (phosphatidylethanolamine, n-C12:0) (periplasm) | H2O + Phosphatidylethanolamine (didodecanoyl, n-C12:0) => 2-Acyl-sn-glycero-3-phosphoethanolamine (n-C12:0) + Dodecanoate (n-C12:0) + H+ | periplasm | - | - | -
Phospholipase A1 (phosphatidylethanolamine, n-C14:0) (periplasm) | H2O + Phosphatidylethanolamine (ditetradecanoyl, n-C14:0) => 2-Acyl-sn-glycero-3-phosphoethanolamine (n-C14:0) + H+ + Tetradecanoate (n-C14:0) | periplasm | - | - | -
Phospholipase A1 (phosphatidylethanolamine, n-C14:1) (periplasm) | H2O + Phosphatidylethanolamine (ditetradec-7-enoyl, n-C14:1) => 2-Acyl-sn-glycero-3-phosphoethanolamine (n-C14:1) + H+ + Tetradecenoate (n-C14:1) | periplasm | - | - | -
Phospholipase A1 (phosphatidylethanolamine, n-C16:1) (periplasm) | H2O + Phosphatidylethanolamine (dihexadec-9enoyl, n-C16:1) => 2-Acyl-sn-glycero-3-phosphoethanolamine (n-C16:1) + H+ + Hexadecenoate (n-C16:1) | periplasm | - | - | -
Phospholipase A1 (phosphatidylethanolamine, n-C18:0) (periplasm) | H2O + Phosphatidylethanolamine (dioctadecanoyl, n-C18:0) => 2-Acyl-sn-glycero-3-phosphoethanolamine (n-C18:0) + H+ + Octadecanoate (n-C18:0) | periplasm | 3.1.1.32 | - | -
Phospholipase A1 (phosphatidylethanolamine, n-C18:1) (periplasm) | H2O + Phosphatidylethanolamine (dioctadec-11-enoyl, n-C18:1) => 2-Acyl-sn-glycero-3-phosphoethanolamine (n-C18:1) + H+ + Octadecenoate (n-C18:1) | periplasm | - | - | -
Phospholipase A2 (phosphatidylethanolamine, n-C16:0) (periplasm) | H2O + Phosphatidylethanolamine (dihexadecanoyl, n-C16:0) => 1-Acyl-sn-glycero-3-phosphoethanolamine (n-C16:0) + H+ + Hexadecanoate (n-C16:0) | periplasm | - | - | -
Lysophospholipase L1 (2-acylglycerophosphoethanolamine, n-C16:0) (periplasm) | 1-Acyl-sn-glycero-3-phosphoethanolamine (n-C16:0) + H2O => Sn-Glycero-3-phosphoethanolamine + H+ + Hexadecanoate (n-C16:0) | periplasm | - | WP_055189040.1 | -
Sulfite reductase | 5 H+ + 3 Nicotinamide adenine dinucleotide - reduced + Sulfite => 3 H2O + Hydrogen sulfide + 3 Nicotinamide adenine dinucleotide | cytosol | - | - | -

Genes: WP_055190801.1, WP_055189175.1, K3J57_RS05105, WP_055187373.1, WP_055190569.1, WP_055191717.1, WP_055188978.1, WP_055192095.1, WP_055190072.1, WP_055190998.1, WP_055191255.1, WP_055187416.1, WP_055189040.1, WP_055190781.1, WP_055192280.1, WP_055188080.1, WP_082392600.1, WP_055191342.1